# Chromatin organisation > post-translational histone modification > histone lysine methylation > COMPASS histone trimethylation complex > component WDR5

Organism: Brachypodium distachyon
Source: MapMan bin assignment (PLAZA 5.0)

Genes assigned to this bin (2):
- LOC100827040 (COMPASS-like H3K4 histone methylase component WDR5B)
- LOC100832822 (COMPASS-like H3K4 histone methylase component WDR5A)

Identifier: 12.3.3.1.3
Parent bin: Chromatin organisation > post-translational histone modification > histone lysine methylation > COMPASS histone trimethylation complex
